Rplp0
Organism: Mus musculus (translated from human by orthology)
Identifier: P14869
Protein name: Large ribosomal subunit protein uL10

Regulation collected from pathway and interaction resources:
- Signalling regulators without a cited paper, each activates Rplp0: Eif5b, Eif6 [Wang]
- Signalling regulators without a cited paper, each acts on Rplp0: Map3k14, Map3k7 [PhosphoPoint]
- Ezh2 (Histone-lysine N-methyltransferase EZH2) induces transcription of Rplp0 [TRRUST; PMID 17676662]
- Binding partners, no direction known: Ccndbp1 [HINT, IntAct; PMID 17621266, 33961781, 25416956]; Gas7 [DOMINO, SPIKE; PMID 16055720]; Kri1 [HINT, HPRD, SPIKE; PMID 33961781, 16169070]; Pafah1b2 [HPRD, SPIKE; PMID 16169070]; Rpl19 [HINT, Wang; PMID 33961781, 35271311]; Rpl4 [HINT, Wang; PMID 33961781, 35271311]; Rpl5 [HINT, Wang; PMID 33961781, 35271311]; Rplp1 [HINT, Wang; PMID 23636399, 33961781]; Rplp2 [HINT, Wang; PMID 23636399, 33961781]; Rplp2-ps1 [HINT, Wang; PMID 23636399, 33961781]; Smad3 [HPRD, SPIKE; PMID 15231748, 16189514]; Stau1 [HINT, HPRD, InnateDB, IntAct, SPIKE; PMID 15303970, 33961781, 15121898, 16049941, 17145710]; Uba52 [HINT, Wang; PMID 23636399, 32680882]